Glycine biosynthesis in Pseudoduganella aquatica

Class: Amino-acid biosynthesis. Proteins placed by automatic annotation (unreviewed entries).

Sub-pathway: glycine from L-serine
Step 1 of 1: glycine hydroxymethyltransferase (EC 2.1.2.1). Genes: glyA (GTP77_24440, A0A7X4HFU0)
  (6R)-5,10-methylene-5,6,7,8-tetrahydrofolate + glycine + H2O = (6S)-5,6,7,8-tetrahydrofolate + L-serine [RHEA:15481]
